Organism: Tarenaya hassleriana
Source: MapMan bin assignment (PLAZA 5.0)

Indole-3-acetic acid-amido synthetase (3):
THA.LOC104819867, THA.LOC104813401, THA.LOC104819548

Indole-3-acetic acid carboxyl methyltransferase (1):
THA.LOC104816505

SAM dependent carboxyl methyltransferase (2):
THA.LOC104811634, THA.LOC104817688

Indole-3-acetic acid dioxygenase (1):
THA.LOC104805171

MapMan bin: Phytohormone action > auxin > conjugation and degradation
Identifier: 11.2.3
Parent bin: Phytohormone action > auxin
Child terms with annotated genes: Phytohormone action > auxin > conjugation and degradation > indole-3-acetic acid-amido synthetase (3); Phytohormone action > auxin > conjugation and degradation > indole-3-acetic acid carboxyl methyltransferase (MES17) (1); Phytohormone action > auxin > conjugation and degradation > SAM dependent carboxyl methyltransferase (IAMT1) (2); Phytohormone action > auxin > conjugation and degradation > indole-3-acetic acid dioxygenase (1)
